A KEGG organism pathway
Organism: Isoalcanivorax pacificus (Prokaryotes > Bacteria > other Gammaproteobacteria > Isoalcanivorax)
Genes are placed on KEGG's reference pathway by orthology. The organism may not use every step.

Reaction sequence 1:
Step 1: L-Aspartate => 4-Phospho-L-aspartate. ATP + L-Aspartate <=> ADP + 4-Phospho-L-aspartate (R00480, EC 2.7.2.4). Catalysed by aspartate kinase: S7S_11170.
Step 2: 4-Phospho-L-aspartate => L-Aspartate 4-semialdehyde. L-Aspartate 4-semialdehyde + Orthophosphate + NADP+ <=> 4-Phospho-L-aspartate + NADPH + H+ (R02291, EC 1.2.1.11). Catalysed by aspartate-semialdehyde dehydrogenase: S7S_08215, S7S_08220.
Step 3: L-Aspartate 4-semialdehyde => (2S,4S)-4-Hydroxy-2,3,4,5-tetrahydrodipicolinate. L-Aspartate 4-semialdehyde + Pyruvate <=> (2S,4S)-4-Hydroxy-2,3,4,5-tetrahydrodipicolinate + H2O (R10147, EC 4.3.3.7). Catalysed by 4-hydroxy-tetrahydrodipicolinate synthase: S7S_06425.
Step 4: (2S,4S)-4-Hydroxy-2,3,4,5-tetrahydrodipicolinate => 2,3,4,5-Tetrahydrodipicolinate. 2,3,4,5-Tetrahydrodipicolinate + NAD+ + H2O <=> (2S,4S)-4-Hydroxy-2,3,4,5-tetrahydrodipicolinate + NADH + H+ (R04198, EC 1.17.1.8). Catalysed by 4-hydroxy-tetrahydrodipicolinate reductase: S7S_16555. Alternatively: 2,3,4,5-Tetrahydrodipicolinate + NADP+ + H2O <=> (2S,4S)-4-Hydroxy-2,3,4,5-tetrahydrodipicolinate + NADPH + H+ (R04199, EC 1.17.1.8). Catalysed by 4-hydroxy-tetrahydrodipicolinate reductase: S7S_16555.
Step 5: 2,3,4,5-Tetrahydrodipicolinate => N-Succinyl-2-L-amino-6-oxoheptanedioate. Succinyl-CoA + 2,3,4,5-Tetrahydrodipicolinate + H2O <=> CoA + N-Succinyl-2-L-amino-6-oxoheptanedioate (R04365, EC 2.3.1.117). Catalysed by 2,3,4,5-tetrahydropyridine-2,6-dicarboxylate N-succinyltransferase: S7S_12125, S7S_00980.
Step 6: N-Succinyl-2-L-amino-6-oxoheptanedioate <=> N-Succinyl-LL-2,6-diaminoheptanedioate. N-Succinyl-LL-2,6-diaminoheptanedioate + 2-Oxoglutarate <=> N-Succinyl-2-L-amino-6-oxoheptanedioate + L-Glutamate (R04475, EC 2.6.1.17). Catalysed by acetylornithine/N-succinyldiaminopimelate aminotransferase: S7S_05915; N-succinyldiaminopimelate aminotransferase: S7S_12115.
Step 7: N-Succinyl-LL-2,6-diaminoheptanedioate => LL-2,6-Diaminoheptanedioate. N-Succinyl-LL-2,6-diaminoheptanedioate + H2O <=> Succinate + LL-2,6-Diaminoheptanedioate (R02734, EC 3.5.1.18). Catalysed by succinyl-diaminopimelate desuccinylase: S7S_12130.
Step 8: LL-2,6-Diaminoheptanedioate <=> meso-2,6-Diaminoheptanedioate (R02735, EC 5.1.1.7). Catalysed by diaminopimelate epimerase: S7S_01220.
Step 9: meso-2,6-Diaminoheptanedioate => L-Lysine. meso-2,6-Diaminoheptanedioate <=> L-Lysine + CO2 (R00451, EC 4.1.1.20). Catalysed by diaminopimelate decarboxylase: S7S_01255.

Further reactions:
* meso-2,6-Diaminoheptanedioate => UDP-N-acetylmuramoyl-L-alanyl-gamma-D-glutamyl-meso-2,6-diaminopimelate. ATP + UDP-N-acetylmuramoyl-L-alanyl-D-glutamate + meso-2,6-Diaminoheptanedioate <=> ADP + Orthophosphate + UDP-N-acetylmuramoyl-L-alanyl-gamma-D-glutamyl-meso-2,6-diaminopimelate (R02788, EC 6.3.2.13). Catalysed by UDP-N-acetylmuramoyl-L-alanyl-D-glutamate--2,6-diaminopimelate ligase: S7S_04790.
* UDP-N-acetylmuramoyl-L-alanyl-gamma-D-glutamyl-meso-2,6-diaminopimelate => UDP-N-acetylmuramoyl-L-alanyl-D-glutamyl-6-carboxy-L-lysyl-D-alanyl-D-alanine. ATP + UDP-N-acetylmuramoyl-L-alanyl-gamma-D-glutamyl-meso-2,6-diaminopimelate + D-Alanyl-D-alanine <=> ADP + Orthophosphate + UDP-N-acetylmuramoyl-L-alanyl-D-glutamyl-6-carboxy-L-lysyl-D-alanyl-D-alanine (R04617, EC 6.3.2.10). Catalysed by UDP-N-acetylmuramoyl-tripeptide--D-alanyl-D-alanine ligase: S7S_04795.
* L-Homoserine <=> L-Aspartate 4-semialdehyde. L-Homoserine + NAD+ <=> L-Aspartate 4-semialdehyde + NADH + H+ (R01773, EC 1.1.1.3). Catalysed by homoserine dehydrogenase: S7S_04235.
* L-Homoserine <=> L-Aspartate 4-semialdehyde. L-Homoserine + NADP+ <=> L-Aspartate 4-semialdehyde + NADPH + H+ (R01775, EC 1.1.1.3). Catalysed by homoserine dehydrogenase: S7S_04235.

Name of this pathway: Lysine biosynthesis - Isoalcanivorax pacificus
KEGG pathway apac00300
Class: Metabolism > Amino acid metabolism

Modules complete in this genome:
* Lysine biosynthesis, succinyl-DAP pathway, aspartate => lysine (M00016)
